MapMan bin: Protein modification > glycosylation > N-linked glycosylation > complex N-glycan maturation
Species: Erigeron canadensis
Database: MapMan bin assignment (PLAZA 5.0)
Identifier: 18.1.1.6
Parent bin: Protein modification > glycosylation > N-linked glycosylation
Child terms with annotated genes: Protein modification > glycosylation > N-linked glycosylation > complex N-glycan maturation > class-I glucosidase I (1); Protein modification > glycosylation > N-linked glycosylation > complex N-glycan maturation > alpha-1,4-fucosyltransferase (1); Protein modification > glycosylation > N-linked glycosylation > complex N-glycan maturation > class-II glucosidase II heterodimer (3); Protein modification > glycosylation > N-linked glycosylation > complex N-glycan maturation > class-I alpha-mannosidase I (1); Protein modification > glycosylation > N-linked glycosylation > complex N-glycan maturation > class-II alpha-mannosidase II (1); Protein modification > glycosylation > N-linked glycosylation > complex N-glycan maturation > N-acetylglucosamine transferase (GnT-I) (2); Protein modification > glycosylation > N-linked glycosylation > complex N-glycan maturation > N-acetylglucosaminyltransferase (GnT-II) (1); Protein modification > glycosylation > N-linked glycosylation > complex N-glycan maturation > beta-1,2-xylosyltransferase (1); Protein modification > glycosylation > N-linked glycosylation > complex N-glycan maturation > alpha-1,3-fucosyltransferase (1); Protein modification > glycosylation > N-linked glycosylation > complex N-glycan maturation > beta-1,3-galactosyltransferase (1)

Protein modification > glycosylation > N-linked glycosylation > complex N-glycan maturation > class-I glucosidase I (1):
- ECA246G4064

Protein modification > glycosylation > N-linked glycosylation > complex N-glycan maturation > alpha-1,4-fucosyltransferase (1):
- ECA232G4191

Protein modification > glycosylation > N-linked glycosylation > complex N-glycan maturation > class-II glucosidase II heterodimer (3):
ECA233G3512, ECA233G3904, ECA238G0311

Protein modification > glycosylation > N-linked glycosylation > complex N-glycan maturation > class-I alpha-mannosidase I (1):
- ECA234G0898

Protein modification > glycosylation > N-linked glycosylation > complex N-glycan maturation > class-II alpha-mannosidase II (1):
ECA238G2186

Protein modification > glycosylation > N-linked glycosylation > complex N-glycan maturation > N-acetylglucosamine transferase (GnT-I) (2):
- ECA234G1180
- ECA246G3822

Protein modification > glycosylation > N-linked glycosylation > complex N-glycan maturation > N-acetylglucosaminyltransferase (GnT-II) (1):
- ECA236G0403

Protein modification > glycosylation > N-linked glycosylation > complex N-glycan maturation > beta-1,2-xylosyltransferase (1):
- ECA236G3940

Protein modification > glycosylation > N-linked glycosylation > complex N-glycan maturation > alpha-1,3-fucosyltransferase (1):
ECA236G3626

Protein modification > glycosylation > N-linked glycosylation > complex N-glycan maturation > beta-1,3-galactosyltransferase (1):
ECA233G2626
